MapMan bin: RNA processing > organelle machinery > RNA modification > C-to-U RNA editing > RNA editing factor (OZ)
Species: Ceratophyllum demersum
Database: MapMan bin assignment (PLAZA 5.0)
Identifier: 16.11.3.3.3
Parent bin: RNA processing > organelle machinery > RNA modification > C-to-U RNA editing

Genes assigned to this bin (8):
- CDE05G1822
- CDE11G0688
- CDE08G0713
- CDE02G3862
- CDE06G0405
- CDE04G0989
- CDE04G2250
- CDE04G2562
